MapMan bin: Protein biosynthesis > organelle machinery > plastidial ribosome > large ribosomal subunit proteome > component psRPL10 or mtRPL10
Species: Oryza sativa ssp. japonica
Database: MapMan bin assignment (PLAZA 5.0)
Identifier: 17.7.2.1.8
Parent bin: Protein biosynthesis > organelle machinery > plastidial ribosome > large ribosomal subunit proteome

Genes assigned to this bin (2):
- LOC4332466 (large ribosomal subunit protein uL10c)
- LOC4337653 (large ribosomal subunit protein uL10c)
